Arginine biosynthesis - Vollenhovia emeryi
KEGG pathway vem00220
Organism: Vollenhovia emeryi (Eukaryotes > Animals > Insects > Hymenoptera)
The steps and any description are KEGG's general ones. This genome's genes are matched to them by orthology.
Class: Metabolism > Amino acid metabolism

Ornithine-ammonia cycle (module M00978, partly present):
1. Ammonia => L-Glutamine. ATP + L-Glutamate + Ammonia <=> ADP + Orthophosphate + L-Glutamine (R00253, EC 6.3.1.2). Catalysed by glutamine synthetase: Gs2 (105564726).
2. L-Glutamine => Carbamoyl phosphate. 2 ATP + L-Glutamine + HCO3- + H2O <=> 2 ADP + Orthophosphate + L-Glutamate + Carbamoyl phosphate (R00575, EC 6.3.5.5). Catalysed by carbamoyl-phosphate synthase / aspartate carbamoyltransferase / dihydroorotase: rudimentary (105561045).
3. Carbamoyl phosphate => L-Citrulline. Reaction R01398. No gene is listed for this step.
4. L-Citrulline => N-(L-Arginino)succinate. ATP + L-Citrulline + L-Aspartate <=> AMP + Diphosphate + N-(L-Arginino)succinate (R01954, EC 6.3.4.5). Catalysed by argininosuccinate synthase: Ass (105564696).
5. N-(L-Arginino)succinate => L-Arginine. N-(L-Arginino)succinate <=> Fumarate + L-Arginine (R01086, EC 4.3.2.1). Catalysed by argininosuccinate lyase: Argl (105568284).
6. L-Arginine => CO2 + Ammonia. Reaction R13308. No gene is listed for this step.

Further reactions:
L-Arginine => L-Ornithine + Urea. L-Arginine + H2O <=> L-Ornithine + Urea (R00551, EC 3.5.3.1). Catalysed by arginase: arg (105564286).
L-Glutamate <=> Ammonia. L-Glutamate + NAD+ + H2O <=> 2-Oxoglutarate + Ammonia + NADH + H+ (R00243, EC 1.4.1.3). Catalysed by glutamate dehydrogenase (NAD(P)+): Gdh (105565608).
L-Glutamate <=> Ammonia. L-Glutamate + NADP+ + H2O <=> 2-Oxoglutarate + Ammonia + NADPH + H+ (R00248, EC 1.4.1.3). Catalysed by glutamate dehydrogenase (NAD(P)+): Gdh.
L-Arginine <=> L-Citrulline. 2 L-Arginine + 4 Oxygen + 3 NADPH + 3 H+ <=> 2 Nitric oxide + 2 L-Citrulline + 3 NADP+ + 4 H2O (R00557, EC 1.14.13.39). Catalysed by nitric-oxide synthase, brain: Nos (105557978).
L-Glutamine => Ammonia. L-Glutamine + H2O <=> L-Glutamate + Ammonia (R00256, EC 3.5.1.2, 6.3.5.5). Catalysed by glutaminase: GLS (105564785); carbamoyl-phosphate synthase / aspartate carbamoyltransferase / dihydroorotase: rudimentary.
2-Oxoglutarate => L-Glutamate. L-Alanine + 2-Oxoglutarate <=> Pyruvate + L-Glutamate (R00258, EC 2.6.1.2). Catalysed by alanine transaminase: 105567525.
2-Oxoglutarate => L-Glutamate. L-Aspartate + 2-Oxoglutarate <=> Oxaloacetate + L-Glutamate (R00355, EC 2.6.1.1). Catalysed by aspartate aminotransferase: 105558888; aspartate aminotransferase, cytoplasmic: Got1 (105560396); aspartate aminotransferase, mitochondrial: Got2 (105562821).
